A KEGG organism pathway
Organism: Bacillus toyonensis (Prokaryotes > Bacteria > Bacilli > Bacillus)
The steps and any description are KEGG's general ones. This genome's genes are matched to them by orthology.

Reactions
* 3-[(3aS,4S,5R,7aS)-5-Hydroxy-7a-methyl-1-oxooctahydro-1H-inden-4-yl]-3-oxopropanoyl-CoA => Acetyl-CoA + (3aS,4S,5R,7aS)-5-Hydroxy-7a-methyl-1-oxooctahydro-1H-indene-4-carboxyl-CoA. 3-[(3aS,4S,5R,7aS)-5-Hydroxy-7a-methyl-1-oxooctahydro-1H-inden-4-yl]-3-oxopropanoyl-CoA + CoA <=> (3aS,4S,5R,7aS)-5-Hydroxy-7a-methyl-1-oxooctahydro-1H-indene-4-carboxyl-CoA + Acetyl-CoA (R13479, EC 2.3.1.16). Catalysed by acetyl-CoA acyltransferase: Btoyo_2243.
* 9-Carboxy-6-methyl-3,7-dioxononanoyl-CoA => Acetyl-CoA + 7-Carboxy-4-methyl-5-oxoheptanoyl-CoA. 9-Carboxy-6-methyl-3,7-dioxononanoyl-CoA + CoA <=> 7-Carboxy-4-methyl-5-oxoheptanoyl-CoA + Acetyl-CoA (R13483, EC 2.3.1.16). Catalysed by acetyl-CoA acyltransferase: Btoyo_2243.
* 3,24-Dioxocholest-4-en-26-oyl-CoA => Propanoyl-CoA + 3-Oxochol-4-en-24-oyl-CoA. 3,24-Dioxocholest-4-en-26-oyl-CoA + CoA <=> 3-Oxochol-4-en-24-oyl-CoA + Propanoyl-CoA (R13467, EC 2.3.1.16). Catalysed by acetyl-CoA acyltransferase: Btoyo_2243.
* 3,22-Dioxochol-4-en-24-oyl-CoA => Acetyl-CoA + 3-Oxopregnene-20-carboxyl-CoA. 3,22-Dioxochol-4-en-24-oyl-CoA + CoA <=> 3-Oxopregnene-20-carboxyl-CoA + Acetyl-CoA (R13471, EC 2.3.1.16). Catalysed by acetyl-CoA acyltransferase: Btoyo_2243.

The pathway described above: Steroid degradation - Bacillus toyonensis
KEGG pathway bty00984
Class: Metabolism > Xenobiotics biodegradation and metabolism
